Organism: Mycobacterium shinjukuense. Proteins placed by automatic annotation (unreviewed entries).

Sub-pathway: iminoaspartate from L-aspartate (oxidase route)
Step 1 of 1: L-aspartate oxidase (EC 1.4.3.16). Genes: nadB (MSHI_16140, A0A7I7MNA3)
  L-aspartate + O2 = iminosuccinate + H2O2 [RHEA:25876]

Sub-pathway: nicotinate D-ribonucleotide from nicotinate
Step 1 of 1: nicotinate phosphoribosyltransferase (EC 6.3.4.21). Genes: pncB1 (MSHI_05550, A0A7I7MMU4), pncB2 (MSHI_28520, A0A7I7MSB6)
  5-phospho-alpha-D-ribose 1-diphosphate + nicotinate + ATP + H2O = nicotinate beta-D-ribonucleotide + ADP + phosphate + diphosphate [RHEA:36163]

Sub-pathway: nicotinate D-ribonucleotide from quinolinate
Step 1 of 1: nicotinate-nucleotide diphosphorylase (carboxylating) (EC 2.4.2.19). Genes: nadC (MSHI_16130, A0A7I7MPJ4)
  nicotinate beta-D-ribonucleotide + CO2 + diphosphate = quinolinate + 5-phospho-alpha-D-ribose 1-diphosphate + 2 H(+) [RHEA:12733]

Sub-pathway: deamido-NAD(+) from nicotinate D-ribonucleotide
Step 1 of 1: nicotinate-nucleotide adenylyltransferase (EC 2.7.7.18). Genes: nadD (MSHI_07850, A0A7I7MNL6)
  nicotinate beta-D-ribonucleotide + ATP + H(+) = deamido-NAD(+) + diphosphate [RHEA:22860]

Sub-pathway: NAD(+) from deamido-NAD(+) (L-Gln route)
Step 1 of 1: NAD(+) synthase (glutamine-hydrolyzing) (EC 6.3.5.1). Genes: nadE (MSHI_07750, A0A7I7MNK6)
  deamido-NAD(+) + L-glutamine + ATP + H2O = L-glutamate + AMP + diphosphate + NAD(+) + H(+) [RHEA:24384]

Not placed at a step:
Other members. Genes: nadA (MSHI_16150, A0A7I7MR26)

Pathway: NAD(+) biosynthesis (cofactor biosynthesis) in Mycobacterium shinjukuense.
